UDP-alpha-D-glucuronate biosynthesis in Mesorhizobium amorphae CCNWGS0123

Class: Nucleotide-sugar biosynthesis. Proteins placed by automatic annotation (unreviewed entries).

Sub-pathway: UDP-alpha-D-glucuronate from UDP-alpha-D-glucose
Step 1 of 1: UDP-glucose 6-dehydrogenase (EC 1.1.1.22). Genes: MEA186_27495 (G6YHM9)
  UDP-alpha-D-glucose + 2 NAD(+) + H2O = UDP-alpha-D-glucuronate + 2 NADH + 3 H(+) [RHEA:23596]
